DNA replication in Sulfurovum lithotrophicum

Class: Genetic information processing. Proteins placed by automatic annotation (unreviewed entries).

Member: ribonucleoside-diphosphate reductase (EC 1.17.4.1). Genes: YH65_09765 (A0A7U4M2F2), YH65_10905 (A0A7U4M2T7), YH65_10885 (A0A7U4M2W1)
  a 2'-deoxyribonucleoside 5'-diphosphate + [thioredoxin]-disulfide + H2O = a ribonucleoside 5'-diphosphate + [thioredoxin]-dithiol [RHEA:23252]
